OGLUM02G34940 targets
Oryza glumaepatula, PlantRegMap

Method: promoter scan with the factor's binding motif, no further support

Genes with the motif in their promoter (183):
EPlOGLuG00000000850, EPlOGLuG00000001662, EPlOGLuG00000002161, EPlOGLuG00000002388, EPlOGLuG00000002599, EPlOGLuG00000002625, EPlOGLuG00000002909, EPlOGLuG00000003038, EPlOGLuG00000003040, EPlOGLuG00000003042, EPlOGLuG00000003049, EPlOGLuG00000003057, EPlOGLuG00000003061, EPlOGLuG00000003067, EPlOGLuG00000003071, EPlOGLuG00000003072, OGLUM01G00070, OGLUM01G00130, OGLUM01G02890, OGLUM01G02910, OGLUM01G04090, OGLUM01G09790, OGLUM01G11920, OGLUM01G12630, OGLUM01G14200,
OGLUM01G15560, OGLUM01G17970, OGLUM01G19640, OGLUM01G22260, OGLUM01G24750, OGLUM01G26530, OGLUM01G29020, OGLUM01G35460, OGLUM01G36010, OGLUM01G37830, OGLUM01G39620, OGLUM01G40030, OGLUM01G45110, OGLUM01G46930, OGLUM02G05730, OGLUM02G07500, OGLUM02G08530, OGLUM02G09910, OGLUM02G09940, OGLUM02G13950, OGLUM02G14560, OGLUM02G15510, OGLUM02G17540, OGLUM02G21820, OGLUM02G25270,
OGLUM02G28570, OGLUM02G29730, OGLUM02G31880, OGLUM02G32660, OGLUM02G35800, OGLUM02G36050, OGLUM02G36940, OGLUM02G38070, OGLUM02G38990, OGLUM03G00390, OGLUM03G00440, OGLUM03G01970, OGLUM03G02240, OGLUM03G07700, OGLUM03G08220, OGLUM03G10750, OGLUM03G10910, OGLUM03G12630, OGLUM03G13460, OGLUM03G16040, OGLUM03G19510, OGLUM03G22670, OGLUM03G25610, OGLUM03G26500, OGLUM03G27540,
OGLUM03G28810, OGLUM03G29790, OGLUM03G30200, OGLUM03G31450, OGLUM03G32440, OGLUM03G37000, OGLUM03G38920, OGLUM04G03710, OGLUM04G06670, OGLUM04G14740, OGLUM04G22120, OGLUM05G00990, OGLUM05G02620, OGLUM05G09360, OGLUM05G16840, OGLUM05G19470, OGLUM05G19890, OGLUM05G20670, OGLUM05G23160, OGLUM05G26010, OGLUM05G26570, OGLUM05G29730, OGLUM06G04680, OGLUM06G06350, OGLUM06G07470,
OGLUM06G15500, OGLUM06G20490, OGLUM06G20780, OGLUM06G21350, OGLUM06G26470, OGLUM06G26480, OGLUM06G27110, OGLUM07G04680, OGLUM07G07400, OGLUM07G07520, OGLUM07G09480, OGLUM07G09920, OGLUM07G11150, OGLUM07G11300, OGLUM07G11950, OGLUM07G12760, OGLUM07G13610, OGLUM07G13650, OGLUM07G14900, OGLUM07G15370, OGLUM07G17050, OGLUM07G19910, OGLUM07G21480, OGLUM07G22590, OGLUM07G26240,
OGLUM08G08570, OGLUM08G09300, OGLUM08G09380, OGLUM08G10700, OGLUM08G12660, OGLUM08G17220, OGLUM08G17350, OGLUM08G19060, OGLUM08G20170, OGLUM08G20700, OGLUM08G21540, OGLUM08G22950, OGLUM08G23570, OGLUM08G23850, OGLUM09G00570, OGLUM09G03500, OGLUM09G03960, OGLUM09G04050, OGLUM09G04690, OGLUM09G05500, OGLUM09G06320, OGLUM09G12970, OGLUM09G14800, OGLUM09G15540, OGLUM09G21080,
OGLUM10G03160, OGLUM10G07120, OGLUM10G14310, OGLUM10G15800, OGLUM10G17300, OGLUM10G17710, OGLUM10G19040, OGLUM11G04420, OGLUM11G04930, OGLUM11G08100, OGLUM11G11320, OGLUM11G12090, OGLUM11G16000, OGLUM11G16800, OGLUM11G16910, OGLUM11G17280, OGLUM11G17990, OGLUM11G20010, OGLUM11G22030, OGLUM12G01730, OGLUM12G01960, OGLUM12G03440, OGLUM12G08030, OGLUM12G09110, OGLUM12G09180,
OGLUM12G09200, OGLUM12G10230, OGLUM12G12250, OGLUM12G14000, OGLUM12G18960, OGLUM12G19230, OGLUM12G21770, OGLUM12G22060
